Organism: Meloidogyne hapla. Proteins placed by automatic annotation (unreviewed entries).

Sub-pathway: (S)-lactate from pyruvate
Step 1 of 1: L-lactate dehydrogenase (EC 1.1.1.27). Genes: A0A1I8BZE1
  (S)-lactate + NAD(+) = pyruvate + NADH + H(+) [RHEA:23444]

Pathway: pyruvate fermentation to lactate (fermentation) in Meloidogyne hapla.
